Chorismate biosynthesis in Tahibacter aquaticus

Class: Metabolic intermediate biosynthesis. Proteins placed by automatic annotation (unreviewed entries).

Sub-pathway: chorismate from D-erythrose 4-phosphate and phosphoenolpyruvate
Step 2 of 7: 3-dehydroquinate synthase (EC 4.2.3.4). Genes: aroB (DFR29_110137, A0A4R6YTM6)
  7-phospho-2-dehydro-3-deoxy-D-arabino-heptonate = 3-dehydroquinate + phosphate [RHEA:21968]
Step 3 of 7: 3-dehydroquinate dehydratase (EC 4.2.1.10). Genes: aroQ (DFR29_102490, A0A4R6Z7M7)
  3-dehydroquinate = 3-dehydroshikimate + H2O [RHEA:21096]
Step 4 of 7: shikimate dehydrogenase (NADP(+)) (EC 1.1.1.25). Genes: aroE (DFR29_102137, A0A4R6Z6U0)
  shikimate + NADP(+) = 3-dehydroshikimate + NADPH + H(+) [RHEA:17737]
Step 5 of 7: shikimate kinase (EC 2.7.1.71). Genes: aroK (DFR29_110136, A0A4R6YTD5)
  shikimate + ATP = 3-phosphoshikimate + ADP + H(+) [RHEA:13121]
Step 6 of 7: 3-phosphoshikimate 1-carboxyvinyltransferase (EC 2.5.1.19). Genes: aroA (DFR29_11769, A0A4R6YNR9)
  3-phosphoshikimate + phosphoenolpyruvate = 5-O-(1-carboxyvinyl)-3-phosphoshikimate + phosphate [RHEA:21256]
Step 7 of 7: chorismate synthase (EC 4.2.3.5). Genes: aroC (DFR29_107260, A0A4R6YX15)
  5-O-(1-carboxyvinyl)-3-phosphoshikimate = chorismate + phosphate [RHEA:21020]
